# Folate biosynthesis - Xanthomonas translucens pv. undulosa
KEGG pathway xtn00790
Organism: Xanthomonas translucens pv. undulosa (Prokaryotes > Bacteria > other Gammaproteobacteria > Xanthomonas)
Genes are placed on KEGG's reference pathway by orthology. The organism may not use every step.
Class: Metabolism > Metabolism of cofactors and vitamins

## Tetrahydrofolate biosynthesis, GTP => THF (module M00126, complete in this genome)
(1) GTP => Formamidopyrimidine nucleoside triphosphate. GTP + H2O <=> Formamidopyrimidine nucleoside triphosphate (R00428, EC 3.5.4.16). Catalysed by GTP cyclohydrolase IA: FD63_00660.
(2) Formamidopyrimidine nucleoside triphosphate => 2,5-Diaminopyrimidine nucleoside triphosphate. Formamidopyrimidine nucleoside triphosphate + H2O <=> 2,5-Diaminopyrimidine nucleoside triphosphate + Formate (R05046, EC 3.5.4.16). Catalysed by GTP cyclohydrolase IA: FD63_00660.
(3) 2,5-Diaminopyrimidine nucleoside triphosphate <=> 2,5-Diamino-6-(5'-triphosphoryl-3',4'-trihydroxy-2'-oxopentyl)-amino-4-oxopyrimidine (R05048, EC 3.5.4.16). Catalysed by GTP cyclohydrolase IA: FD63_00660.
(4) 2,5-Diamino-6-(5'-triphosphoryl-3',4'-trihydroxy-2'-oxopentyl)-amino-4-oxopyrimidine => 7,8-Dihydroneopterin 3'-triphosphate. 7,8-Dihydroneopterin 3'-triphosphate + H2O <=> 2,5-Diamino-6-(5'-triphosphoryl-3',4'-trihydroxy-2'-oxopentyl)-amino-4-oxopyrimidine (R04639, EC 3.5.4.16). Catalysed by GTP cyclohydrolase IA: FD63_00660.
(5) 7,8-Dihydroneopterin 3'-triphosphate => Dihydroneopterin phosphate. Reaction R04638. No gene is listed for this step.
(6) Dihydroneopterin phosphate => 7,8-Dihydroneopterin. Reaction R04621. No gene is listed for this step.
- Alternative to steps 5-6: 7,8-Dihydroneopterin 3'-triphosphate => 7,8-Dihydroneopterin. 7,8-Dihydroneopterin 3'-triphosphate + 3 H2O <=> 7,8-Dihydroneopterin + 3 Orthophosphate (R04620, EC 3.1.3.1). Catalysed by alkaline phosphatase: FD63_06585.
(7) 7,8-Dihydroneopterin => 6-(Hydroxymethyl)-7,8-dihydropterin. 7,8-Dihydroneopterin <=> Glycolaldehyde + 6-(Hydroxymethyl)-7,8-dihydropterin (R03504, EC 4.1.2.25). Catalysed by 7,8-dihydroneopterin aldolase/epimerase/oxygenase: FD63_02100.
(8) 6-(Hydroxymethyl)-7,8-dihydropterin => 6-Hydroxymethyl-7,8-dihydropterin diphosphate. ATP + 6-(Hydroxymethyl)-7,8-dihydropterin <=> AMP + 6-Hydroxymethyl-7,8-dihydropterin diphosphate (R03503, EC 2.7.6.3). Catalysed by 2-amino-4-hydroxy-6-hydroxymethyldihydropteridine diphosphokinase: FD63_07595, FD63_15805.
(9) From the product of step 7: 6-(Hydroxymethyl)-7,8-dihydropterin => Dihydropteroate. 6-(Hydroxymethyl)-7,8-dihydropterin + 4-Aminobenzoate <=> Dihydropteroate + H2O (R03066, EC 2.5.1.15). Catalysed by dihydropteroate synthase: FD63_10935.
(10) From the product of step 8: 6-Hydroxymethyl-7,8-dihydropterin diphosphate => Dihydropteroate. 6-Hydroxymethyl-7,8-dihydropterin diphosphate + 4-Aminobenzoate <=> Diphosphate + Dihydropteroate (R03067, EC 2.5.1.15). Catalysed by dihydropteroate synthase: FD63_10935.
(11) Dihydropteroate => Dihydrofolate. ATP + Dihydropteroate + L-Glutamate <=> ADP + Orthophosphate + Dihydrofolate (R02237, EC 6.3.2.12, 6.3.2.17). Catalysed by dihydrofolate synthase / folylpolyglutamate synthase: FD63_04135.
(12) Dihydrofolate <=> Tetrahydrofolate. Tetrahydrofolate + NAD+ <=> Dihydrofolate + NADH + H+ (R00936, EC 1.5.1.3). Catalysed by dihydrofolate reductase: FD63_03430. Alternatively: Tetrahydrofolate + NADP+ <=> Dihydrofolate + NADPH + H+ (R00939, EC 1.5.1.3). Catalysed by dihydrofolate reductase: FD63_03430.

## PreQ1 biosynthesis, GTP => 7-Aminomethyl-7-deazaguanine (module M00988, complete in this genome)
(1) GTP => Formamidopyrimidine nucleoside triphosphate. Reaction R00428 (FD63_00660), as in step 1 of module M00126.
(2) Formamidopyrimidine nucleoside triphosphate => 2,5-Diaminopyrimidine nucleoside triphosphate. Reaction R05046 (FD63_00660), as in step 2 of module M00126.
(3) 2,5-Diaminopyrimidine nucleoside triphosphate => 2,5-Diamino-6-(5'-triphosphoryl-3',4'-trihydroxy-2'-oxopentyl)-amino-4-oxopyrimidine. Reaction R05048 (FD63_00660), as in step 3 of module M00126.
(4) 2,5-Diamino-6-(5'-triphosphoryl-3',4'-trihydroxy-2'-oxopentyl)-amino-4-oxopyrimidine => 7,8-Dihydroneopterin 3'-triphosphate. Reaction R04639 (FD63_00660), as in step 4 of module M00126.
(5) 7,8-Dihydroneopterin 3'-triphosphate => 6-Carboxy-5,6,7,8-tetrahydropterin. 7,8-Dihydroneopterin 3'-triphosphate + H2O <=> 6-Carboxy-5,6,7,8-tetrahydropterin + Acetaldehyde + Triphosphate (R09959, EC 4.1.2.50). Catalysed by 6-pyruvoyltetrahydropterin/6-carboxytetrahydropterin synthase: FD63_16715.
(6) 6-Carboxy-5,6,7,8-tetrahydropterin => 7-Carboxy-7-carbaguanine. 6-Carboxy-5,6,7,8-tetrahydropterin <=> 7-Carboxy-7-carbaguanine + Ammonia (R10002, EC 4.3.99.3). Catalysed by 7-carboxy-7-deazaguanine synthase: FD63_05185.
(7) 7-Carboxy-7-carbaguanine => 7-Cyano-7-carbaguanine. 2 ATP + Ammonia + 7-Carboxy-7-carbaguanine <=> 2 AMP + 2 Diphosphate + 7-Cyano-7-carbaguanine (R09978, EC 6.3.4.20). Catalysed by 7-cyano-7-deazaguanine synthase: FD63_05190.
(8) 7-Cyano-7-carbaguanine => 7-Aminomethyl-7-carbaguanine. 7-Aminomethyl-7-carbaguanine + 2 NADP+ <=> 7-Cyano-7-carbaguanine + 2 NADPH + 2 H+ (R07605, EC 1.7.1.13). Catalysed by 7-cyano-7-deazaguanine reductase: FD63_02260.

## Molybdenum cofactor biosynthesis, GTP => molybdenum cofactor (module M00880, complete in this genome)
(1) GTP => (8S)-3',8-Cyclo-7,8-dihydroguanosine 5'-triphosphate. GTP + S-Adenosyl-L-methionine + Reduced acceptor <=> (8S)-3',8-Cyclo-7,8-dihydroguanosine 5'-triphosphate + 5'-Deoxyadenosine + L-Methionine + Acceptor (R09394, EC 4.1.99.22). Catalysed by GTP 3',8-cyclase: FD63_04370.
(2) (8S)-3',8-Cyclo-7,8-dihydroguanosine 5'-triphosphate => Precursor Z. (8S)-3',8-Cyclo-7,8-dihydroguanosine 5'-triphosphate + H2O <=> Precursor Z + Diphosphate (R11372, EC 4.6.1.17). Catalysed by cyclic pyranopterin monophosphate synthase: FD63_04380.
(3) Precursor Z => Molybdopterin. Precursor Z + 2 Thiocarboxy-[sulfur-carrier protein] <=> Molybdopterin + 2 Sulfur-carrier protein (R09395, EC 2.8.1.12). Catalysed by molybdopterin synthase catalytic subunit: FD63_04390.
(4) Molybdopterin => Adenylated molybdopterin. ATP + Molybdopterin <=> Diphosphate + Adenylated molybdopterin (R09726, EC 2.7.7.75). Catalysed by molybdopterin adenylyltransferase: FD63_14085.
(5) Adenylated molybdopterin => Molybdoenzyme molybdenum cofactor. Adenylated molybdopterin + Molybdate <=> Molybdoenzyme molybdenum cofactor + AMP + H2O (R09735, EC 2.10.1.1). Catalysed by molybdopterin molybdotransferase: FD63_09490.

## Further reactions
- GTP => 2,5-Diamino-6-(5-phospho-D-ribosylamino)pyrimidin-4(3H)-one. GTP + 4 H2O <=> Formate + 2,5-Diamino-6-(5-phospho-D-ribosylamino)pyrimidin-4(3H)-one + 2 Orthophosphate (R00425, EC 3.5.4.25). Catalysed by GTP cyclohydrolase II: FD63_02510.
- 7,8-Dihydroneopterin 3'-triphosphate => 6-Pyruvoyltetrahydropterin. 7,8-Dihydroneopterin 3'-triphosphate <=> 6-Pyruvoyltetrahydropterin + Triphosphate (R04286, EC 4.2.3.12). Catalysed by 6-pyruvoyltetrahydropterin/6-carboxytetrahydropterin synthase: FD63_16715.
- 7,8-Dihydroneopterin => 7,8-Dihydroxanthopterin. 7,8-Dihydroneopterin + Oxygen <=> 7,8-Dihydroxanthopterin + Formate + Glycolaldehyde (R11037, EC 1.13.11.81). Catalysed by 7,8-dihydroneopterin aldolase/epimerase/oxygenase: FD63_02100.
- 7,8-Dihydroneopterin <=> 7,8-Dihydromonapterin (R11073, EC 5.1.99.8). Catalysed by 7,8-dihydroneopterin aldolase/epimerase/oxygenase: FD63_02100.
- Dihydrofolate <=> Folate. Dihydrofolate + NAD+ <=> Folate + NADH + H+ (R02235, EC 1.5.1.3). Catalysed by dihydrofolate reductase: FD63_03430.
- Folate => Tetrahydrofolate. Tetrahydrofolate + 2 NAD+ <=> Folate + 2 NADH + 2 H+ (R00937, EC 1.5.1.3). Catalysed by dihydrofolate reductase: FD63_03430.
- Tetrahydrofolate <=> THF-L-glutamate. ATP + Tetrahydrofolate + L-Glutamate <=> ADP + Orthophosphate + THF-L-glutamate (R00942, EC 6.3.2.17). Catalysed by dihydrofolate synthase / folylpolyglutamate synthase: FD63_04135.
- Folate => Tetrahydrofolate. Tetrahydrofolate + 2 NADP+ <=> Folate + 2 NADPH + 2 H+ (R00940, EC 1.5.1.3). Catalysed by dihydrofolate reductase: FD63_03430.
- Dihydrofolate <=> Folate. Dihydrofolate + NADP+ <=> Folate + NADPH + H+ (R02236, EC 1.5.1.3). Catalysed by dihydrofolate reductase: FD63_03430.
- Tetrahydrobiopterin => 4a-Hydroxytetrahydrobiopterin. L-Phenylalanine + Tetrahydrobiopterin + Oxygen <=> L-Tyrosine + 4a-Hydroxytetrahydrobiopterin (R07211, EC 1.14.16.1). Catalysed by phenylalanine-4-hydroxylase: FD63_00365.
- 4a-Hydroxytetrahydrobiopterin => Dihydrobiopterin. 4a-Hydroxytetrahydrobiopterin <=> Dihydrobiopterin + H2O (R04734, EC 4.2.1.96). Catalysed by 4a-hydroxytetrahydrobiopterin dehydratase: FD63_09330.
- 7,8-Dihydrobiopterin => Tetrahydrobiopterin. Tetrahydrobiopterin + NADP+ <=> 7,8-Dihydrobiopterin + NADPH + H+ (R11765, EC 1.5.1.3, 1.5.1.33). Catalysed by dihydrofolate reductase: FD63_03430; pteridine reductase: FD63_15800.
- Molybdoenzyme molybdenum cofactor => Guanylyl molybdenum cofactor. Molybdoenzyme molybdenum cofactor + GTP <=> Guanylyl molybdenum cofactor + Diphosphate (R11581, EC 2.7.7.77). Catalysed by molybdenum cofactor guanylyltransferase: FD63_09485.
- Molybdoenzyme molybdenum cofactor => Cytidylyl molybdenum cofactor. Molybdoenzyme molybdenum cofactor + CTP <=> Cytidylyl molybdenum cofactor + Diphosphate (R11582, EC 2.7.7.76). Catalysed by molybdenum cofactor cytidylyltransferase: FD63_12595.
- Biopterin => Tetrahydrobiopterin. Tetrahydrobiopterin + 2 NADP+ <=> Biopterin + 2 NADPH + 2 H+ (R01812, EC 1.5.1.33). Catalysed by pteridine reductase: FD63_15800.
- Biopterin => 7,8-Dihydrobiopterin. 7,8-Dihydrobiopterin + NADP+ <=> Biopterin + NADPH + H+ (R12644, EC 1.5.1.33). Catalysed by pteridine reductase: FD63_15800.
- Chorismate => 4-Amino-4-deoxychorismate. Chorismate + 2 L-Glutamine + H2O <=> 4-Amino-4-deoxychorismate + 2 L-Glutamate + Ammonia (R12939, EC 2.6.1.123). Catalysed by 4-amino-4-deoxychorismate synthase (2-amino-4-deoxychorismate-forming) component I: FD63_04500.
- THF-polyglutamate <=> THF-polyglutamate. ATP + THF-polyglutamate(n) + L-Glutamate <=> ADP + Orthophosphate + THF-polyglutamate(n+1) (R04241, EC 6.3.2.17). Catalysed by dihydrofolate synthase / folylpolyglutamate synthase: FD63_04135.

## Modules complete in this genome
- Tetrahydrofolate biosynthesis, GTP => THF (M00126)
- Molybdenum cofactor biosynthesis, GTP => molybdenum cofactor (M00880)
- PreQ1 biosynthesis, GTP => 7-Aminomethyl-7-deazaguanine (M00988)
